5-phospho-alpha-D-ribose 1-diphosphate biosynthesis in Microbulbifer thermotolerans

Class: Metabolic intermediate biosynthesis. Proteins placed by automatic annotation (unreviewed entries).

Sub-pathway: 5-phospho-alpha-D-ribose 1-diphosphate from D-ribose 5-phosphate (route I)
Step 1 of 1: ribose-phosphate diphosphokinase (EC 2.7.6.1). Genes: prs (A3224_04855, A0A143HKK6)
  D-ribose 5-phosphate + ATP = 5-phospho-alpha-D-ribose 1-diphosphate + AMP + H(+) [RHEA:15609]
